Organism: Amazona guildingii. Proteins placed by automatic annotation (unreviewed entries).

Sub-pathway: isopentenyl diphosphate from (R)-mevalonate
Step 1 of 3: mevalonate kinase (EC 2.7.1.36). Genes: Mvk (AMAGUI_R10450, A0A7L0MTP6)
  (R)-mevalonate + ATP = (R)-5-phosphomevalonate + ADP + H(+) [RHEA:17065]

Not placed at a step:
Other members. Genes: Pmvk (AMAGUI_R04793, A0A7L0LXV0)

Pathway: isopentenyl diphosphate biosynthesis via mevalonate pathway (isoprenoid biosynthesis) in Amazona guildingii.
